Galactose metabolism in Kocuria subflava

Class: Carbohydrate metabolism. Proteins placed by automatic annotation (unreviewed entries).

Member: UDP-glucose--hexose-1-phosphate uridylyltransferase (EC 2.7.7.12). Genes: galT (GTW58_10855, A0A846TMI3)
  alpha-D-galactose 1-phosphate + UDP-alpha-D-glucose = alpha-D-glucose 1-phosphate + UDP-alpha-D-galactose [RHEA:13989]
Member: UDP-glucose 4-epimerase (EC 5.1.3.2). Genes: galE (GTW58_04640, A0A846TR00)
  UDP-alpha-D-glucose = UDP-alpha-D-galactose [RHEA:22168]
